# RNA degradation - Promethearchaeum syntrophicum
KEGG pathway psyt03018
Organism: Promethearchaeum syntrophicum (Prokaryotes > Archaea > Promethearchaeota > Promethearchaeum)
Derived from the reference map by orthology, which does not show that the pathway is active here.
Class: Genetic Information Processing > Folding, sorting and degradation

The correct processing, quality control and turnover of cellular RNA molecules are critical to many aspects in the expression of genetic information. In eukaryotes, two major pathways of mRNA decay exist and both pathways are initiated by poly(A) shortening of the mRNA. In the 5' to 3' pathway, this is followed by decapping which then permits the 5' to 3' exonucleolytic degradation of transcripts. In the 3' to 5' pathway, the exosome, a large multisubunit complex, plays a key role. The exosome exists in archaeal cells, too. In bacteria, endoribonuclease E, a key enzyme involved in RNA decay and processing, organizes a protein complex called degradosome. RNase E or R interacts with the phosphate-dependent exoribonuclease polynucleotide phosphorylase, DEAD-box helicases, and additional factors in the RNA-degrading complex.

## Genes
  csl4 (DSAG12_00070): Exosome complex component Csl4 [K07573]
  rrp4 (DSAG12_00541): Exosome complex component Rrp4 [K03679]
  rrp42 (DSAG12_00539): Exosome complex component Rrp42 [K12589]
  DSAG12_00540: Exosome complex component Rrp41 [K11600]
  DSAG12_00099: Putative snRNP Sm-like protein [K12622]
  eno (DSAG12_00075): Enolase [K01689; EC 4.2.1.11]
  DSAG12_02714: putative ATP-dependent RNA helicase [K05592; EC 5.6.2.7]
  DSAG12_00987: putative ATP-dependent RNA helicase [K05592; EC 5.6.2.7]
  rbn_3 (DSAG12_03529): Ribonuclease BN [K12574; EC 3.1.-.-]
  dnaK (DSAG12_03520): molecular chaperone DnaK [K04043]
